Fanconi anemia pathway - Chondrus crispus (carragheen)
KEGG pathway ccp03460
Organism: Chondrus crispus (carragheen) (Eukaryotes > Plants > Red algae > Florideophyceae)
The steps and any description are KEGG's general ones. This genome's genes are matched to them by orthology.
Only part of this genome's gene assignments is listed here.
Class: Genetic Information Processing > Replication and repair

## Interactions and regulation (reference wiring, genes placed by orthology)
  Key: -> activation, -| inhibition, => induced expression, =| repressed expression, --- binding, -+- dissociation, ..> indirect effect, -/- lost interaction, ... state change.
  CHC_T00003069001 [USP1] -| CHC_T00000123001 [FANCL]
  the complex of CHC_T00007861001 [BLM] + CHC_T00002997001 [RMI2] + CHC_T00002964001 [TOP3] --- CHC_T00010334001 [RFA1]
  CHC_T00002363001 [BRIP1] --- CHC_T00003194001 [BRCA2]
  CHC_T00002363001 [BRIP1] -> CHC_T00010169001 [MLH1]
  CHC_T00003194001 [BRCA2] -> CHC_T00003437001 [RAD51]
  CHC_T00006304001 [FAN1] -> CHC_T00010169001 [MLH1]

## Genes
  CHC_T00008362001: DNA polymerase zeta catalytic subunit [K02350; EC 2.7.7.7]
  CHC_T00002964001: hypothetical protein [K03165; EC 5.6.2.1]
  CHC_T00000882001: hypothetical protein [K03509; EC 2.7.7.7]
  CHC_T00009322001: DNA Polymerase Iota [K03510; EC 2.7.7.7]
  CHC_T00003437001: hypothetical protein [K04482]
  CHC_T00004892001: hypothetical protein [K06640; EC 2.7.11.1]
  CHC_T00010334001: Replication factor-a protein 1 Rpa1 [K07466]
  CHC_T00010169001: DNA mismatch repair protein MLH1 [K08734]
  CHC_T00003194001: hypothetical protein [K08775]
  CHC_T00000123001: hypothetical protein [K10606; EC 2.3.2.27]
  CHC_T00007861001: hypothetical protein [K10901; EC 5.6.2.4]
  CHC_T00003069001: hypothetical protein [K11832; EC 3.4.19.12]
  CHC_T00001326001: hypothetical protein [K13960; EC 2.3.2.23]
  CHC_T00002363001: hypothetical protein [K15362; EC 5.6.2.3]
  CHC_T00006304001: hypothetical protein [K15363; EC 3.1.21.-, 3.1.4.1]
  CHC_T00002997001: hypothetical protein [K15365]
